Pathway: Toluene degradation - Sulfuritalea hydrogenivorans
KEGG pathway shd00623
Organism: Sulfuritalea hydrogenivorans (Prokaryotes > Bacteria > Betaproteobacteria > Sulfuritalea)
Genes are placed on KEGG's reference pathway by orthology. The organism may not use every step.
Class: Metabolism > Xenobiotics biodegradation and metabolism

## Reactions
- 3-Chloro-2-methyldienelactone => 3-Chloro-2-methylmaleylacetate. 3-Chloro-2-methyldienelactone + H2O <=> 3-Chloro-2-methylmaleylacetate (R09220, EC 3.1.1.45). Catalysed by carboxymethylenebutenolidase: SUTH_03449, SUTH_01686.
- 2-Chloro-5-methyl-cis-dienelactone => 2-Chloro-5-methylmaleylacetate. 2-Chloro-5-methyl-cis-dienelactone + H2O <=> 2-Chloro-5-methylmaleylacetate (R09222, EC 3.1.1.45). Catalysed by carboxymethylenebutenolidase: SUTH_03449, SUTH_01686.
